One subsystem of EMBL GEMs Algoriphagus terrigena DSM 22685, a genome-scale metabolic model of Algoriphagus terrigena DSM 22685: 52 reactions and 34 genes.
The model file names no subsystems; reactions are grouped by the subsystem or pathway that their identifiers have in BiGG, VMH, KEGG or MetaCyc, so a group may be only a fragment of its pathway.

1. 2 Phosphoglycolate transport inout via proton symport
   H+ [extracellular space] + 2-Phosphoglycolate [extracellular space] <=> 2-Phosphoglycolate [cytosol] + H+ [cytosol]

2. L arabinitol transport via passive diffusion
   L Arabinitol [extracellular space] <=> L Arabinitol [cytosol]

3. L-arabinose transport via proton symport
   L-Arabinose [extracellular space] + H+ [extracellular space] <=> L-Arabinose [cytosol] + H+ [cytosol]
   Genes: WP_026966066.1

4. L aspartate reversible transport via proton symport
   L-Aspartate [extracellular space] + H+ [extracellular space] <=> L-Aspartate [cytosol] + H+ [cytosol]
   Genes: WP_035455916.1

5. Cadmium transport out via ABC system, EC 3.6.3.46
   ATP [cytosol] + Cadmium [cytosol] + H2O [cytosol] => ADP [cytosol] + H+ [cytosol] + Phosphate [cytosol] + Cadmium [extracellular space]
   Genes: WP_026966519.1

6. Cadminum transport out via antiport
   Cadmium [cytosol] + H+ [extracellular space] + Potassium [extracellular space] => H+ [cytosol] + Potassium [cytosol] + Cadmium [extracellular space]
   Genes: WP_026968398.1

7. Citrate transport in via Ni complex
   Citrate [extracellular space] + H+ [extracellular space] + Nickel [extracellular space] => Citrate [cytosol] + H+ [cytosol] + Nickel [cytosol]

8. Citrate transport in via Ca complex
   Calcium [extracellular space] + Citrate [extracellular space] + H+ [extracellular space] => Calcium [cytosol] + Citrate [cytosol] + H+ [cytosol]
   Genes: WP_026969271.1

9. Cobalt (Co+2) transport via diffusion (extracellular to cytoplasm)
   Co2+ [cytosol] <=> Co2+ [extracellular space]
   Genes: WP_026969068.1

10. Copper export via ATPase, EC 3.6.3.4
   ATP [cytosol] + Cu2+ [cytosol] + H2O [cytosol] => ADP [cytosol] + H+ [cytosol] + Phosphate [cytosol] + Cu2+ [extracellular space]
   Genes: WP_026969031.1

11. Cytidine transport in via proton symport
   Cytidine [extracellular space] + H+ [extracellular space] => Cytidine [cytosol] + H+ [cytosol]
   Genes: WP_026967092.1

12. D-alanine transport via proton symport
   D-Alanine [extracellular space] + H+ [extracellular space] <=> D-Alanine [cytosol] + H+ [cytosol]
   Genes: WP_026968102.1 or WP_026969914.1

13. D-serine transport via proton symport
   H+ [extracellular space] + D-Serine [extracellular space] <=> H+ [cytosol] + D-Serine [cytosol]
   Genes: WP_026969914.1

14. Iron (II) transport via ABC system
   ATP [cytosol] + H2O [cytosol] + Fe2+ [extracellular space] => ADP [cytosol] + Fe2+ [cytosol] + H+ [cytosol] + Phosphate [cytosol]
   Genes: WP_026966054.1 or WP_026966590.1

15. D-fructose transport in via proton symport (periplasm)
   D-Fructose [periplasm] + H+ [periplasm] => D-Fructose [cytosol] + H+ [cytosol]
   Genes: WP_026966066.1

16. Fumarate reversible transport via symport
   Fumarate [extracellular space] + H+ [extracellular space] <=> Fumarate [cytosol] + H+ [cytosol]
   Genes: WP_035455916.1

17. D galactose transport in via proton symport
   D-Galactose [extracellular space] + H+ [extracellular space] => D-Galactose [cytosol] + H+ [cytosol]
   Genes: WP_026966066.1 or WP_026967152.1

18. Galactitol transport via PEP:Pyr PTS
   Phosphoenolpyruvate [cytosol] + Galactitol [extracellular space] => Galactitol 1-phosphate [cytosol] + Pyruvate [cytosol]

19. D-gluconate transport via proton symport, reversible
   D-Gluconate [extracellular space] + H+ [extracellular space] <=> D-Gluconate [cytosol] + H+ [cytosol]
   Genes: WP_026969618.1

20. Glucan transport via ATP transporter
   ATP [cytosol] + H2O [cytosol] + Beta-1,3/1,4-glucan (Barley, n=6, Glc beta1->3,4 Glc) [extracellular space] => ADP [cytosol] + H+ [cytosol] + Phosphate [cytosol] + Beta-1,3/1,4-glucan (Barley, n=6, Glc beta1->3,4 Glc) [cytosol]

21. Glucan transport via ATP transporter
   ATP [cytosol] + H2O [cytosol] + Beta-1,3/1,4-glucan (Barley, n=4, Glc beta1->3,4 Glc) [extracellular space] => ADP [cytosol] + H+ [cytosol] + Phosphate [cytosol] + Beta-1,3/1,4-glucan (Barley, n=4, Glc beta1->3,4 Glc) [cytosol]

22. L glutamate transport via proton symport  reversible
   L-Glutamate [extracellular space] + H+ [extracellular space] <=> L-Glutamate [cytosol] + H+ [cytosol]
   Genes: WP_026966638.1 or WP_035455916.1

23. Na+/glutamate symport
   L-Glutamate [extracellular space] + Sodium [extracellular space] => L-Glutamate [cytosol] + Sodium [cytosol]
   Genes: WP_035455916.1

24. Glycine betaine transport via proton symport, reversible
   Glycine betaine [extracellular space] + H+ [extracellular space] <=> Glycine betaine [cytosol] + H+ [cytosol]
   Genes: WP_051315396.1

25. Glycerol transport via uniport (facilitated diffusion)
   Glycerol [extracellular space] => Glycerol [cytosol]
   Genes: WP_026968870.1

26. Hexadecanoate transport via proton symport
   H+ [periplasm] + Hexadecanoate (n-C16:0) [periplasm] => H+ [cytosol] + Hexadecanoate (n-C16:0) [cytosol]
   Genes: WP_026966418.1

27. Inositol transport in via proton symport
   H+ [extracellular space] + Myo-Inositol [extracellular space] <=> H+ [cytosol] + Myo-Inositol [cytosol]

28. Potassium ABC transporter, EC 3.6.3.12
   ATP [cytosol] + H2O [cytosol] + Potassium [extracellular space] => ADP [cytosol] + H+ [cytosol] + Potassium [cytosol] + Phosphate [cytosol]
   Genes: WP_026969134.1 and WP_026969135.1 and WP_026969136.1

29. Potassium transport via uniport (facilitated diffusion)
   Potassium [extracellular space] => Potassium [cytosol]
   Genes: WP_026967371.1

30. Malate HNa lactate antiporter
   L-Lactate [cytosol] + Sodium [cytosol] + 2 H+ [extracellular space] + L-Malate [extracellular space] => 2 H+ [cytosol] + L-Malate [cytosol] + L-Lactate [extracellular space] + Sodium [extracellular space]
   Genes: WP_026967017.1

31. L malate reversible transport via proton symport
   H+ [extracellular space] + L-Malate [extracellular space] <=> H+ [cytosol] + L-Malate [cytosol]
   Genes: WP_035455916.1

32. Malate transport via diffusion (periplasm to cytosol)
   H+ [periplasm] + L-Malate [periplasm] <=> H+ [cytosol] + L-Malate [cytosol]

33. MAN1P transport inout via proton symport
   H+ [extracellular space] + D-Mannose 1-phosphate [extracellular space] <=> H+ [cytosol] + D-Mannose 1-phosphate [cytosol]

34. Magnesium transport in/out via permease (no H+)
   Magnesium [extracellular space] => Magnesium [cytosol]
   Genes: WP_026968333.1 or WP_026969068.1

35. Manganese transport via ABC system, EC 3.6.3.35
   ATP [cytosol] + H2O [cytosol] + Mn2+ [extracellular space] => ADP [cytosol] + H+ [cytosol] + Mn2+ [cytosol] + Phosphate [cytosol]
   Genes: WP_026967225.1 and WP_026967226.1 and WP_026967227.1 and WP_051315131.1

36. Manganese transport in via proton symport
   H+ [extracellular space] + Mn2+ [extracellular space] => H+ [cytosol] + Mn2+ [cytosol]
   Genes: WP_035455599.1

37. Ammonia ireversible transport (periplasm)
   H+ [periplasm] + Ammonium [periplasm] => H+ [cytosol] + Ammonium [cytosol]
   Genes: WP_026966642.1 or WP_026968631.1

38. Nitrate transport in via proton symport
   H+ [extracellular space] + Nitrate [extracellular space] => H+ [cytosol] + Nitrate [cytosol]

39. O-antigen unit (O5) translocase
   H+ [periplasm] + Undecaprenyl diphosphate galactose-rhamnose-mannose-abequose-acetyl [cytosol] => H+ [cytosol] + Undecaprenyl diphosphate galactose-rhamnose-mannose-abequose-acetyl [periplasm]

40. O-antigen unit (O5) translocase
   Undecaprenyl diphosphate galactose-rhamnose-mannose-abequose-acetyl [periplasm] => Undecaprenyl diphosphate galactose-rhamnose-mannose-abequose-acetyl [extracellular space]

41. PACt2r
   H+ [extracellular space] + Phenylacetic acid [extracellular space] <=> H+ [cytosol] + Phenylacetic acid [cytosol]

42. Phosphate transport in/out via three Na+ symporter
   3 Sodium [extracellular space] + Phosphate [extracellular space] => 3 Sodium [cytosol] + Phosphate [cytosol]
   Genes: WP_026969571.1

43. Inorganic diphosphatase (sodium translocation)
   H2O [cytosol] + Sodium [cytosol] + Diphosphate [cytosol] => H+ [cytosol] + 2 Phosphate [cytosol] + Sodium [extracellular space]
   Genes: WP_026968226.1

44. Spermidine transport via ABC system, EC 3.6.3.31
   ATP [cytosol] + H2O [cytosol] + Spermidine [extracellular space] => ADP [cytosol] + H+ [cytosol] + Phosphate [cytosol] + Spermidine [cytosol]

45. Sulfur diffusion
   Sulfur [extracellular space] <=> Sulfur [cytosol]
   Genes: none (spontaneous)

46. Tartrate/succinate antiporter
   Succinate [cytosol] + L-tartrate [extracellular space] <=> L-tartrate [cytosol] + Succinate [extracellular space]
   Genes: WP_026967186.1

47. Thiamine transport via ABC system
   ATP [cytosol] + H2O [cytosol] + Thiamin [extracellular space] => ADP [cytosol] + H+ [cytosol] + Phosphate [cytosol] + Thiamin [cytosol]

48. Thymidine transport in via proton symport
   H+ [extracellular space] + Thymidine [extracellular space] => H+ [cytosol] + Thymidine [cytosol]
   Genes: WP_026967092.1

49. Oligo-xylan ABC transport
   ATP [cytosol] + H2O [cytosol] + Xylan (4 backbone units, 1 glcur side chain) [extracellular space] => ADP [cytosol] + H+ [cytosol] + Phosphate [cytosol] + Xylan (4 backbone units, 1 glcur side chain) [cytosol]

50. D-xylose transport in via proton symport
   H+ [extracellular space] + D-Xylose [extracellular space] => H+ [cytosol] + D-Xylose [cytosol]
   Genes: WP_026966066.1

51. Citrate transport in via Zn complex
   Citrate [extracellular space] + H+ [extracellular space] + Zinc [extracellular space] => Citrate [cytosol] + H+ [cytosol] + Zinc [cytosol]

52. Zinc transport out via antiport
   Zinc [cytosol] + H+ [extracellular space] + Potassium [extracellular space] => H+ [cytosol] + Potassium [cytosol] + Zinc [extracellular space]
   Genes: WP_026968398.1

Subsystem: Transport